# Amino acid metabolism > biosynthesis > glutamate family > glutamate-derived amino acids > proline > main pathway

Organism: Sequoiadendron giganteum
Source: MapMan bin assignment (PLAZA 5.0)

Amino acid metabolism > biosynthesis > glutamate family > glutamate-derived amino acids > proline > main pathway > pyrroline-5-carboxylate synthetase (2):
SEGI_10665, SEGI_11583

Amino acid metabolism > biosynthesis > glutamate family > glutamate-derived amino acids > proline > main pathway > pyrroline-5-carboxylate reductase (2):
SEGI_35199, SEGI_40635

Identifier: 4.1.1.1.4.1
Parent bin: Amino acid metabolism > biosynthesis > glutamate family > glutamate-derived amino acids > proline
Child terms with annotated genes: Amino acid metabolism > biosynthesis > glutamate family > glutamate-derived amino acids > proline > main pathway > pyrroline-5-carboxylate synthetase (2); Amino acid metabolism > biosynthesis > glutamate family > glutamate-derived amino acids > proline > main pathway > pyrroline-5-carboxylate reductase (2)
